UMP biosynthesis via de novo pathway in Desertihabitans brevis

Class: Pyrimidine metabolism. Proteins placed by automatic annotation (unreviewed entries).

Sub-pathway: (S)-dihydroorotate from bicarbonate
Step 1 of 3: carbamoyl-phosphate synthase (glutamine-hydrolyzing) (EC 6.3.5.5); glutaminase (EC 3.5.1.2). Genes: carA (DT076_01465, A0A367YZ14)
  hydrogencarbonate + L-glutamine + 2 ATP + H2O = carbamoyl phosphate + L-glutamate + 2 ADP + phosphate + 2 H(+) [RHEA:18633]
  L-glutamine + H2O = L-glutamate + NH4(+) [RHEA:15889]
Step 1 of 3: carbamoyl-phosphate synthase (glutamine-hydrolyzing) (EC 6.3.5.5); carbamoyl-phosphate synthase (ammonia) (EC 6.3.4.16). Genes: carB (DT076_01470, A0A367YZ36)
  hydrogencarbonate + L-glutamine + 2 ATP + H2O = carbamoyl phosphate + L-glutamate + 2 ADP + phosphate + 2 H(+) [RHEA:18633]
  hydrogencarbonate + NH4(+) + 2 ATP = carbamoyl phosphate + 2 ADP + phosphate + 2 H(+) [RHEA:18029]
Step 2 of 3: aspartate carbamoyltransferase (EC 2.1.3.2). Genes: pyrB (DT076_11840, A0A367YT17)
  carbamoyl phosphate + L-aspartate = N-carbamoyl-L-aspartate + phosphate + H(+) [RHEA:20013]
Step 3 of 3: dihydroorotase (EC 3.5.2.3). Genes: pyrC (DT076_11845, A0A367YT31)
  (S)-dihydroorotate + H2O = N-carbamoyl-L-aspartate + H(+) [RHEA:24296]

Sub-pathway: orotate from (S)-dihydroorotate (quinone route)
Step 1 of 1: dihydroorotate dehydrogenase (quinone) (EC 1.3.5.2). Genes: pyrD (DT076_01475, A0A367YZM2)
  (S)-dihydroorotate + a quinone = orotate + a quinol [RHEA:30187]

Sub-pathway: UMP from orotate
Step 1 of 2: orotate phosphoribosyltransferase (EC 2.4.2.10). Genes: pyrE (DT076_04510, A0A367YYF8)
  orotidine 5'-phosphate + diphosphate = orotate + 5-phospho-alpha-D-ribose 1-diphosphate [RHEA:10380]
Step 2 of 2: orotidine-5'-phosphate decarboxylase (EC 4.1.1.23). Genes: pyrF (DT076_01480, A0A367YZA6)
  orotidine 5'-phosphate + H(+) = UMP + CO2 [RHEA:11596]
